Organism: Brucella abortus 2308. Proteins placed by automatic annotation (unreviewed entries).

Sub-pathway: 2-amino-4-hydroxy-6-hydroxymethyl-7,8-dihydropteridine diphosphate from 7,8-dihydroneopterin triphosphate
Step 3 of 4: dihydroneopterin aldolase (EC 4.1.2.25). Genes: BAB1_1050 (Q2YQ42)
  7,8-dihydroneopterin = 6-hydroxymethyl-7,8-dihydropterin + glycolaldehyde [RHEA:10540]

Sub-pathway: 7,8-dihydrofolate from 2-amino-4-hydroxy-6-hydroxymethyl-7,8-dihydropteridine diphosphate and 4-aminobenzoate
Step 1 of 2: dihydropteroate synthase (EC 2.5.1.15). Genes: BAB1_1049 (Q2YQ43)
  (7,8-dihydropterin-6-yl)methyl diphosphate + 4-aminobenzoate = 7,8-dihydropteroate + diphosphate [RHEA:19949]
Step 2 of 2: tetrahydrofolate synthase (EC 6.3.2.17). Genes: folC (BAB1_2108, Q2YQW9)
  (6S)-5,6,7,8-tetrahydrofolyl-(gamma-L-Glu)(n) + L-glutamate + ATP = (6S)-5,6,7,8-tetrahydrofolyl-(gamma-L-Glu)(n+1) + ADP + phosphate + H(+) [RHEA:10580]

Sub-pathway: 5,6,7,8-tetrahydrofolate from 7,8-dihydrofolate
Step 1 of 1: dihydrofolate reductase (EC 1.5.1.3). Genes: folA (BAB1_1417, Q2YS23)
  (6S)-5,6,7,8-tetrahydrofolate + NADP(+) = 7,8-dihydrofolate + NADPH + H(+) [RHEA:15009]

Not placed at a step:
Other members. Genes: folK (BAB1_1051, Q2YQ41)

Pathway: tetrahydrofolate biosynthesis (cofactor biosynthesis) in Brucella abortus 2308.
